L-valine degradation in Agrobacterium tomkonis CFBP 6623

Class: Amino-acid degradation. Proteins placed by automatic annotation (unreviewed entries).

Member: 3-hydroxyisobutyrate dehydrogenase (EC 1.1.1.31). Genes: AGR3A_Lc140070 (A0A1S7RLC4)
  3-hydroxy-2-methylpropanoate + NAD(+) = 2-methyl-3-oxopropanoate + NADH + H(+) [RHEA:17681]
